Methionine Metabolism in Paenibacillus darwinianus Br
Subsystem of EMBL GEMs Paenibacillus darwinianus Br, a genome-scale metabolic model of Paenibacillus darwinianus Br. It holds 17 reactions and 8 genes.
The model file names no subsystems; reactions are grouped by the subsystem or pathway that their identifiers have in BiGG, VMH, KEGG or MetaCyc, so a group may be only a fragment of its pathway.

1. 1 2 dihydroxy 3 keto 5 methylthiopentene dioxygenase  2 keto 4 methylthiobutyrate
   O2 + 1 2 dihydroxy 3 keto 5 methylthiopentene => Formate + 2-keto-4-methylthiobutyrate  (cytosol)
   Genes: WP_036579625.1

2. Homoserine O trans acetylase, EC 2.3.1.31
   Acetyl-CoA + L-Homoserine <=> CoA + O Acetyl L homoserine  (cytosol)
   Genes: WP_036584788.1

3. O acetylhomoserine  thiol  lyase, EC 2.5.1.49
   Hydrogen sulfide + O Acetyl L homoserine => Acetate + H+ + L-Homocysteine  (cytosol)
   Genes: WP_036584786.1

4. Adenosylhomocysteinase, EC 3.3.1.1
   S-Adenosyl-L-homocysteine + H2O <=> Adenosine + L-Homocysteine  (cytosol)
   Genes: WP_036581267.1

5. Methionine synthase, EC 2.1.1.13
   5-Methyltetrahydrofolate + L-Homocysteine => H+ + L-Methionine + 5,6,7,8-Tetrahydrofolate  (cytosol)
   Genes: WP_036581703.1 or WP_036666707.1

6. Methionine adenosyltransferase, EC 2.5.1.6
   ATP + H2O + L-Methionine => S-Adenosyl-L-methionine + Phosphate + Diphosphate  (cytosol)
   Genes: WP_036667144.1

7. Cytosine 5 methyltransferase, EC 2.1.1.37
   S-Adenosyl-L-methionine + Cytosine <=> S-Adenosyl-L-homocysteine + H+ + 5-Methylcytosine  (cytosol)

8. S-adenosylhomocysteine nucleosidase, EC 3.2.2.9
   S-Adenosyl-L-homocysteine + H2O => Adenine + S-Ribosyl-L-homocysteine  (cytosol)
   Genes: WP_051587670.1

9. METS, EC 2.1.1.13
   5-Methyltetrahydrofolate + L-Homocysteine => L-Methionine + 5,6,7,8-Tetrahydrofolate  (cytosol)
   Genes: WP_036666707.1

10. Metb1, EC 2.5.1.48
   L-Cysteine + O Acetyl L homoserine => Acetate + L-Cystathionine + H+  (cytosol)
   Genes: WP_036584786.1

11. Cystathionine g lyase, EC 4.4.1.1
   L-Cystathionine + H2O => 2-Oxobutanoate + L-Cysteine + Ammonium  (cytosol)
   Genes: WP_036584786.1

12. O-succinylhomoserine lyase (L-cysteine), EC 2.5.1.48
   L-Cysteine + O-Succinyl-L-homoserine => L-Cystathionine + H+ + Succinate  (cytosol)
   Genes: WP_036584786.1

13. Cystathionine b-lyase, EC 4.4.1.8
   L-Cystathionine + H2O => L-Homocysteine + Ammonium + Pyruvate  (cytosol)
   Genes: WP_036584786.1

14. Homoserine O-succinyltransferase, EC 2.3.1.46
   L-Homoserine + Succinyl-CoA => CoA + O-Succinyl-L-homoserine  (cytosol)
   Genes: WP_036584788.1

15. O succinylhomoserine lyase  H2S, EC 2.5.1.-, 2.5.1.48
   Hydrogen sulfide + O-Succinyl-L-homoserine => L-Homocysteine + Succinate  (cytosol)
   Genes: WP_036584786.1

16. O-succinylhomoserine lyase (H2S), EC 2.5.1.48
   Hydrogen sulfide + O-Succinyl-L-homoserine => H+ + L-Homocysteine + Succinate  (cytosol)
   Genes: WP_036584786.1

17. O succinylhomoserine lyase  elimination   reversible, EC 4.2.99.9
   H2O + O-Succinyl-L-homoserine => 2-Oxobutanoate + H+ + Ammonium + Succinate  (cytosol)
   Genes: WP_036584786.1